Regulon: Pavir.5NG079300 targets (part 1 of 3)
Species: Panicum virgatum
Database: PlantRegMap
Method: promoter motif matches that lie in conserved elements or pass the FunTFBS conservation filter

Targets with a functional binding site (FunTFBS) (954):
Pavir.1KG001600 Pavir.1KG001700 Pavir.1KG003000 Pavir.1KG004700 Pavir.1KG028300 Pavir.1KG029800 Pavir.1KG032200 Pavir.1KG046500 Pavir.1KG050400 Pavir.1KG051000 Pavir.1KG063700 Pavir.1KG070700 Pavir.1KG080800 Pavir.1KG100200 Pavir.1KG103500 Pavir.1KG108400 Pavir.1KG117300 Pavir.1KG154100 Pavir.1KG162800 Pavir.1KG184800 Pavir.1KG186700 Pavir.1KG198100 Pavir.1KG215000 Pavir.1KG215100 Pavir.1KG226700
Pavir.1KG230800 Pavir.1KG246000 Pavir.1KG258400 Pavir.1KG267500 Pavir.1KG295700 Pavir.1KG311600 Pavir.1KG312800 Pavir.1KG314900 Pavir.1KG332500 Pavir.1KG345000 Pavir.1KG350400 Pavir.1KG371400 Pavir.1KG377300 Pavir.1KG378400 Pavir.1KG378500 Pavir.1KG393900 Pavir.1KG401100 Pavir.1KG420300 Pavir.1KG425600 Pavir.1KG425700 Pavir.1KG428000 Pavir.1KG429600 Pavir.1KG434900 Pavir.1KG435000 Pavir.1KG447900
Pavir.1KG450100 Pavir.1KG456800 Pavir.1KG488500 Pavir.1KG488600 Pavir.1KG496700 Pavir.1KG505700 Pavir.1KG506400 Pavir.1KG507200 Pavir.1KG519500 Pavir.1KG519700 Pavir.1KG529100 Pavir.1KG538900 Pavir.1KG541700 Pavir.1KG547800 Pavir.1KG553400 Pavir.1NG002200 Pavir.1NG002800 Pavir.1NG006800 Pavir.1NG014400 Pavir.1NG023500 Pavir.1NG024800 Pavir.1NG038300 Pavir.1NG038800 Pavir.1NG040200 Pavir.1NG040500
Pavir.1NG046300 Pavir.1NG059700 Pavir.1NG062300 Pavir.1NG082500 Pavir.1NG091500 Pavir.1NG115200 Pavir.1NG121500 Pavir.1NG129100 Pavir.1NG130000 Pavir.1NG132100 Pavir.1NG140900 Pavir.1NG163000 Pavir.1NG186400 Pavir.1NG195700 Pavir.1NG197800 Pavir.1NG205600 Pavir.1NG205700 Pavir.1NG206200 Pavir.1NG230300 Pavir.1NG237500 Pavir.1NG241500 Pavir.1NG243700 Pavir.1NG252400 Pavir.1NG252500 Pavir.1NG281400
Pavir.1NG284400 Pavir.1NG299900 Pavir.1NG310300 Pavir.1NG315600 Pavir.1NG317600 Pavir.1NG319800 Pavir.1NG323300 Pavir.1NG326300 Pavir.1NG329900 Pavir.1NG335000 Pavir.1NG340500 Pavir.1NG342800 Pavir.1NG342900 Pavir.1NG371900 Pavir.1NG372000 Pavir.1NG377200 Pavir.1NG381300 Pavir.1NG383100 Pavir.1NG413100 Pavir.1NG424000 Pavir.1NG456400 Pavir.1NG474100 Pavir.1NG474700 Pavir.1NG479100 Pavir.1NG489300
Pavir.1NG489400 Pavir.1NG516400 Pavir.1NG547300 Pavir.1NG551100 Pavir.2KG010400 Pavir.2KG029600 Pavir.2KG041500 Pavir.2KG046500 Pavir.2KG051100 Pavir.2KG054400 Pavir.2KG092200 Pavir.2KG100900 Pavir.2KG101300 Pavir.2KG121200 Pavir.2KG122200 Pavir.2KG127000 Pavir.2KG147100 Pavir.2KG156800 Pavir.2KG161500 Pavir.2KG162000 Pavir.2KG226200 Pavir.2KG237700 Pavir.2KG241800 Pavir.2KG245900 Pavir.2KG256800
Pavir.2KG262500 Pavir.2KG311600 Pavir.2KG315800 Pavir.2KG334200 Pavir.2KG348700 Pavir.2KG349100 Pavir.2KG352300 Pavir.2KG357000 Pavir.2KG362400 Pavir.2KG365900 Pavir.2KG385100 Pavir.2KG386300 Pavir.2KG388700 Pavir.2KG403700 Pavir.2KG408300 Pavir.2KG411600 Pavir.2KG419500 Pavir.2KG445500 Pavir.2KG446500 Pavir.2KG488300 Pavir.2KG498600 Pavir.2KG499100 Pavir.2KG499500 Pavir.2KG501100 Pavir.2KG516200
Pavir.2KG518900 Pavir.2KG519000 Pavir.2KG531300 Pavir.2KG542800 Pavir.2KG552600 Pavir.2KG553100 Pavir.2KG554000 Pavir.2KG555100 Pavir.2KG555200 Pavir.2KG559200 Pavir.2KG563000 Pavir.2KG565000 Pavir.2KG570400 Pavir.2KG570500 Pavir.2KG579100 Pavir.2KG580100 Pavir.2KG587600 Pavir.2NG003200 Pavir.2NG024100 Pavir.2NG024200 Pavir.2NG040200 Pavir.2NG043000 Pavir.2NG045800 Pavir.2NG072200 Pavir.2NG075100
Pavir.2NG102200 Pavir.2NG111700 Pavir.2NG142300 Pavir.2NG149300 Pavir.2NG155800 Pavir.2NG161000 Pavir.2NG165400 Pavir.2NG181500 Pavir.2NG185200 Pavir.2NG198200 Pavir.2NG214900 Pavir.2NG260900 Pavir.2NG264200 Pavir.2NG289200 Pavir.2NG307100 Pavir.2NG313700 Pavir.2NG319800 Pavir.2NG339600 Pavir.2NG351700 Pavir.2NG445400 Pavir.2NG451600 Pavir.2NG464600 Pavir.2NG464700 Pavir.2NG470500 Pavir.2NG488300
Pavir.2NG488400 Pavir.2NG490200 Pavir.2NG533800 Pavir.2NG540400 Pavir.2NG588300 Pavir.2NG588900 Pavir.2NG593700 Pavir.2NG593900 Pavir.2NG597300 Pavir.2NG616000 Pavir.2NG616100 Pavir.2NG619900 Pavir.2NG636000 Pavir.2NG640800 Pavir.2NG646500 Pavir.2NG651100 Pavir.3KG008200 Pavir.3KG008300 Pavir.3KG029500 Pavir.3KG039400 Pavir.3KG050000 Pavir.3KG067700 Pavir.3KG079200 Pavir.3KG100600 Pavir.3KG101100
Pavir.3KG101200 Pavir.3KG105000 Pavir.3KG115100 Pavir.3KG116800 Pavir.3KG156900 Pavir.3KG159900 Pavir.3KG182000 Pavir.3KG214300 Pavir.3KG229700 Pavir.3KG269300 Pavir.3KG281200 Pavir.3KG289600 Pavir.3KG293100 Pavir.3KG307100 Pavir.3KG329700 Pavir.3KG335300 Pavir.3KG347200 Pavir.3KG349000 Pavir.3KG366300 Pavir.3KG366600 Pavir.3KG375100 Pavir.3KG394600 Pavir.3KG452500 Pavir.3KG458500 Pavir.3KG460000
Pavir.3KG487300 Pavir.3KG489700 Pavir.3KG505900 Pavir.3KG507100 Pavir.3KG517600 Pavir.3KG530900 Pavir.3KG544500 Pavir.3KG554200 Pavir.3KG559400 Pavir.3KG559700 Pavir.3KG567800 Pavir.3NG020900 Pavir.3NG028200 Pavir.3NG035200 Pavir.3NG039300 Pavir.3NG040400 Pavir.3NG040500 Pavir.3NG043200 Pavir.3NG054800 Pavir.3NG066400 Pavir.3NG077200 Pavir.3NG109800 Pavir.3NG112900 Pavir.3NG117000 Pavir.3NG117600
Pavir.3NG172800 Pavir.3NG173000 Pavir.3NG208300 Pavir.3NG229700 Pavir.3NG246000 Pavir.3NG262000 Pavir.3NG273200 Pavir.3NG281900 Pavir.3NG288600 Pavir.3NG316000 Pavir.3NG318800 Pavir.3NG319300 Pavir.4KG001100 Pavir.4KG034300 Pavir.4KG041300 Pavir.4KG044800 Pavir.4KG050400 Pavir.4KG063000 Pavir.4KG074200 Pavir.4KG084900 Pavir.4KG108300 Pavir.4KG141400 Pavir.4KG152400 Pavir.4KG152600 Pavir.4KG165000
Pavir.4KG165100 Pavir.4KG165200 Pavir.4KG175700 Pavir.4KG177700 Pavir.4KG220700 Pavir.4KG225700 Pavir.4KG228500 Pavir.4KG232100 Pavir.4KG234200 Pavir.4KG238000 Pavir.4KG245300 Pavir.4KG260100 Pavir.4KG271800 Pavir.4KG294800 Pavir.4KG298900 Pavir.4KG309400 Pavir.4KG319000 Pavir.4KG329400 Pavir.4KG333800 Pavir.4KG333900 Pavir.4KG337800 Pavir.4KG357100 Pavir.4KG390900 Pavir.4KG391000 Pavir.4KG392200
Pavir.4NG002500 Pavir.4NG003100 Pavir.4NG005900 Pavir.4NG024600 Pavir.4NG038500 Pavir.4NG050400 Pavir.4NG068100 Pavir.4NG069700 Pavir.4NG069900 Pavir.4NG076600 Pavir.4NG079700 Pavir.4NG108600 Pavir.4NG121400 Pavir.4NG131800 Pavir.4NG137400 Pavir.4NG166700 Pavir.4NG170600 Pavir.4NG181200 Pavir.4NG243800 Pavir.4NG251100 Pavir.4NG251900 Pavir.4NG253400 Pavir.4NG266900 Pavir.4NG281400 Pavir.4NG281600
Pavir.4NG318400 Pavir.4NG319300 Pavir.4NG320000 Pavir.4NG320100 Pavir.4NG334700 Pavir.5KG008600 Pavir.5KG010200 Pavir.5KG010800 Pavir.5KG025800 Pavir.5KG040000 Pavir.5KG040100 Pavir.5KG046300 Pavir.5KG051200 Pavir.5KG054000 Pavir.5KG056100 Pavir.5KG072000 Pavir.5KG075600 Pavir.5KG076000 Pavir.5KG082300 Pavir.5KG087800 Pavir.5KG087900 Pavir.5KG091500 Pavir.5KG098000 Pavir.5KG129700 Pavir.5KG129800
Pavir.5KG161000 Pavir.5KG167100 Pavir.5KG167200 Pavir.5KG170400 Pavir.5KG179000 Pavir.5KG192500 Pavir.5KG198300 Pavir.5KG199300 Pavir.5KG202400 Pavir.5KG210200 Pavir.5KG217600 Pavir.5KG227200 Pavir.5KG230900 Pavir.5KG231000 Pavir.5KG241900 Pavir.5KG242400 Pavir.5KG244000 Pavir.5KG265800 Pavir.5KG281400 Pavir.5KG287200 Pavir.5KG294700 Pavir.5KG306300 Pavir.5KG318400 Pavir.5KG321200 Pavir.5KG322900
Pavir.5KG338000 Pavir.5KG338100 Pavir.5KG344800 Pavir.5KG347400 Pavir.5KG418600 Pavir.5KG426100 Pavir.5KG426800 Pavir.5KG446300 Pavir.5KG450500 Pavir.5KG459600 Pavir.5KG488800 Pavir.5KG501500 Pavir.5KG507700 Pavir.5KG522100 Pavir.5KG534700 Pavir.5KG537900 Pavir.5KG538000 Pavir.5KG543700 Pavir.5KG546000 Pavir.5KG549500 Pavir.5KG564500 Pavir.5KG570600 Pavir.5KG603000 Pavir.5KG613600 Pavir.5KG640600
Pavir.5KG649200 Pavir.5KG649300 Pavir.5KG658300 Pavir.5KG663800 Pavir.5KG664000 Pavir.5KG668700 Pavir.5KG674100 Pavir.5KG680300 Pavir.5KG680400 Pavir.5KG691900 Pavir.5KG702500 Pavir.5KG710300 Pavir.5KG713100 Pavir.5KG713200 Pavir.5KG713300 Pavir.5KG714900 Pavir.5KG721600 Pavir.5KG729200 Pavir.5KG732000 Pavir.5KG763500 Pavir.5KG771900 Pavir.5KG778000 Pavir.5KG779900 Pavir.5NG000500 Pavir.5NG016000
Pavir.5NG024200 Pavir.5NG037200 Pavir.5NG040300 Pavir.5NG046400 Pavir.5NG048400 Pavir.5NG056900 Pavir.5NG060400 Pavir.5NG062700 Pavir.5NG075500 Pavir.5NG077700 Pavir.5NG079900 Pavir.5NG088400 Pavir.5NG088800 Pavir.5NG091500 Pavir.5NG116200 Pavir.5NG132200 Pavir.5NG132300 Pavir.5NG175700 Pavir.5NG187800 Pavir.5NG198000 Pavir.5NG198200 Pavir.5NG205500 Pavir.5NG205700 Pavir.5NG215000 Pavir.5NG217400
Pavir.5NG243400 Pavir.5NG248700 Pavir.5NG248800 Pavir.5NG249000 Pavir.5NG265500 Pavir.5NG269900 Pavir.5NG270000 Pavir.5NG276900 Pavir.5NG295700 Pavir.5NG298000 Pavir.5NG312400 Pavir.5NG320000 Pavir.5NG370300 Pavir.5NG372600 Pavir.5NG383000 Pavir.5NG406700 Pavir.5NG414600 Pavir.5NG426600 Pavir.5NG427100 Pavir.5NG451200 Pavir.5NG456900 Pavir.5NG515200 Pavir.5NG525800 Pavir.5NG535200 Pavir.5NG546600
Pavir.5NG552200 Pavir.5NG582400 Pavir.5NG582600 Pavir.5NG642600 Pavir.6KG006800 Pavir.6KG013200 Pavir.6KG021600 Pavir.6KG028500 Pavir.6KG034700 Pavir.6KG037400 Pavir.6KG064300 Pavir.6KG070900 Pavir.6KG075400 Pavir.6KG093600 Pavir.6KG104000 Pavir.6KG121400 Pavir.6KG124100 Pavir.6KG127400 Pavir.6KG131200 Pavir.6KG167300 Pavir.6KG186900 Pavir.6KG187000 Pavir.6KG190500 Pavir.6KG201600 Pavir.6KG212700
Pavir.6KG221800 Pavir.6KG229600 Pavir.6KG253300 Pavir.6KG262200 Pavir.6KG268300 Pavir.6KG269100 Pavir.6KG269200 Pavir.6KG272200 Pavir.6KG290700 Pavir.6KG292000 Pavir.6KG314100 Pavir.6KG321300 Pavir.6KG329000 Pavir.6KG334700 Pavir.6KG353100 Pavir.6KG360500 Pavir.6KG362000 Pavir.6KG364000 Pavir.6KG386600 Pavir.6KG409900 Pavir.6NG025600 Pavir.6NG035400 Pavir.6NG124600 Pavir.6NG149500 Pavir.6NG181500
Pavir.6NG183400 Pavir.6NG197000 Pavir.6NG215100 Pavir.6NG223200 Pavir.6NG224100 Pavir.6NG243800 Pavir.6NG253600 Pavir.6NG254200 Pavir.6NG283200 Pavir.6NG302400 Pavir.6NG307200 Pavir.6NG312700 Pavir.6NG316600 Pavir.6NG346600 Pavir.7KG000300 Pavir.7KG027200 Pavir.7KG045300 Pavir.7KG050400 Pavir.7KG060800 Pavir.7KG063900 Pavir.7KG109700 Pavir.7KG124300 Pavir.7KG146000 Pavir.7KG151600 Pavir.7KG152800
Pavir.7KG154000 Pavir.7KG171900 Pavir.7KG175900 Pavir.7KG211400 Pavir.7KG215400 Pavir.7KG217400 Pavir.7KG218200 Pavir.7KG223300 Pavir.7KG235600 Pavir.7KG237800 Pavir.7KG241700 Pavir.7KG243100 Pavir.7KG243200 Pavir.7KG246900 Pavir.7KG254800 Pavir.7KG258000 Pavir.7KG258400 Pavir.7KG266700 Pavir.7KG267000 Pavir.7KG297100 Pavir.7KG317100 Pavir.7KG329300 Pavir.7KG329400 Pavir.7KG336100 Pavir.7KG364700
Pavir.7KG370500 Pavir.7KG380000 Pavir.7KG383800 Pavir.7KG422900 Pavir.7KG430800 Pavir.7KG432900 Pavir.7NG056400 Pavir.7NG074800 Pavir.7NG086400 Pavir.7NG103100 Pavir.7NG106900 Pavir.7NG125000 Pavir.7NG130100 Pavir.7NG142200 Pavir.7NG142300 Pavir.7NG163300 Pavir.7NG174800 Pavir.7NG190700 Pavir.7NG205300 Pavir.7NG213700 Pavir.7NG223200 Pavir.7NG223300 Pavir.7NG226000 Pavir.7NG227600 Pavir.7NG239500
Pavir.7NG247700 Pavir.7NG248500 Pavir.7NG250900 Pavir.7NG272300 Pavir.7NG291400 Pavir.7NG315800 Pavir.7NG315900 Pavir.7NG321500 Pavir.7NG322600 Pavir.7NG322700 Pavir.7NG328000 Pavir.7NG348600 Pavir.7NG362600 Pavir.7NG365100 Pavir.7NG372900 Pavir.7NG374800 Pavir.7NG378300 Pavir.7NG394400 Pavir.7NG398600 Pavir.7NG401300 Pavir.7NG408400 Pavir.7NG420300 Pavir.7NG436500 Pavir.7NG438600 Pavir.7NG443200
Pavir.8KG053300 Pavir.8KG057700 Pavir.8KG064600 Pavir.8KG082500 Pavir.8KG087500 Pavir.8KG094900 Pavir.8KG116500 Pavir.8KG120400 Pavir.8KG126800 Pavir.8KG134500 Pavir.8KG146200 Pavir.8KG177600 Pavir.8KG179000 Pavir.8KG193000 Pavir.8KG210400 Pavir.8KG222000 Pavir.8KG258100 Pavir.8KG264100 Pavir.8KG270900 Pavir.8KG280200 Pavir.8KG298200 Pavir.8KG312900 Pavir.8KG314900 Pavir.8KG353900 Pavir.8KG370300
Pavir.8KG391000 Pavir.8NG009600 Pavir.8NG014500 Pavir.8NG015100 Pavir.8NG015200 Pavir.8NG022100 Pavir.8NG027600 Pavir.8NG032800 Pavir.8NG050300 Pavir.8NG053200 Pavir.8NG054300 Pavir.8NG063900 Pavir.8NG067600 Pavir.8NG080800 Pavir.8NG092600 Pavir.8NG092700 Pavir.8NG096300 Pavir.8NG099600 Pavir.8NG099700 Pavir.8NG109000 Pavir.8NG112600 Pavir.8NG115800 Pavir.8NG217000 Pavir.8NG227700 Pavir.8NG245300
Pavir.8NG249000 Pavir.8NG249600 Pavir.8NG297600 Pavir.8NG307300 Pavir.8NG308100 Pavir.8NG308700 Pavir.8NG342000 Pavir.8NG355100 Pavir.9KG013700 Pavir.9KG017200 Pavir.9KG017300 Pavir.9KG020100 Pavir.9KG026000 Pavir.9KG029700 Pavir.9KG067700 Pavir.9KG086700 Pavir.9KG091700 Pavir.9KG092400 Pavir.9KG098300 Pavir.9KG112400 Pavir.9KG115900 Pavir.9KG116400 Pavir.9KG117900 Pavir.9KG124600 Pavir.9KG129500
Pavir.9KG132400 Pavir.9KG154100 Pavir.9KG202700 Pavir.9KG208500 Pavir.9KG215900 Pavir.9KG216000 Pavir.9KG220300 Pavir.9KG225400 Pavir.9KG229300 Pavir.9KG234000 Pavir.9KG245100 Pavir.9KG252800 Pavir.9KG276200 Pavir.9KG277100 Pavir.9KG299000 Pavir.9KG303000 Pavir.9KG305800 Pavir.9KG310500 Pavir.9KG312300 Pavir.9KG327300 Pavir.9KG334200 Pavir.9KG348800 Pavir.9KG348900 Pavir.9KG353100 Pavir.9KG360600
Pavir.9KG373500 Pavir.9KG387100 Pavir.9KG388000 Pavir.9KG410500 Pavir.9KG444500 Pavir.9KG456800 Pavir.9KG463800 Pavir.9KG466500 Pavir.9KG467600 Pavir.9KG484300 Pavir.9KG488900 Pavir.9KG529100 Pavir.9KG540900 Pavir.9KG547300 Pavir.9KG551800 Pavir.9KG564800 Pavir.9KG567500 Pavir.9KG579900 Pavir.9KG583200 Pavir.9KG592800 Pavir.9KG602100 Pavir.9KG607200 Pavir.9KG615600 Pavir.9KG626400 Pavir.9KG633600
Pavir.9KG641500 Pavir.9KG644300 Pavir.9KG646200 Pavir.9KG653500 Pavir.9NG011100 Pavir.9NG011200 Pavir.9NG026900 Pavir.9NG060800 Pavir.9NG065300 Pavir.9NG068700 Pavir.9NG078600 Pavir.9NG079400 Pavir.9NG083500 Pavir.9NG089000 Pavir.9NG094600 Pavir.9NG096500 Pavir.9NG100100 Pavir.9NG100200 Pavir.9NG110400 Pavir.9NG121700 Pavir.9NG121800 Pavir.9NG136300 Pavir.9NG138200 Pavir.9NG141700 Pavir.9NG152500
Pavir.9NG170800 Pavir.9NG170900 Pavir.9NG181500 Pavir.9NG187900 Pavir.9NG199600 Pavir.9NG203700 Pavir.9NG225200 Pavir.9NG243100 Pavir.9NG243200 Pavir.9NG243600 Pavir.9NG254900 Pavir.9NG279100 Pavir.9NG283500 Pavir.9NG290300 Pavir.9NG293400 Pavir.9NG296300 Pavir.9NG310500 Pavir.9NG310900 Pavir.9NG340100 Pavir.9NG342600 Pavir.9NG368200 Pavir.9NG382900 Pavir.9NG384600 Pavir.9NG390200 Pavir.9NG391600
Pavir.9NG415300 Pavir.9NG431700 Pavir.9NG443800 Pavir.9NG468200 Pavir.9NG469000 Pavir.9NG469200 Pavir.9NG487600 Pavir.9NG488100 Pavir.9NG491800 Pavir.9NG506500 Pavir.9NG514900 Pavir.9NG533500 Pavir.9NG533600 Pavir.9NG533800 Pavir.9NG565900 Pavir.9NG576900 Pavir.9NG582100 Pavir.9NG583400 Pavir.9NG584700 Pavir.9NG590700 Pavir.9NG601000 Pavir.9NG632600 Pavir.9NG634100 Pavir.9NG634200 Pavir.9NG634300
Pavir.9NG652500 Pavir.9NG655400 Pavir.9NG670800 Pavir.9NG675000 Pavir.9NG680000 Pavir.9NG689700 Pavir.9NG740500 Pavir.9NG750600 Pavir.9NG759600 Pavir.9NG762600 Pavir.9NG771000 Pavir.9NG773800 Pavir.9NG778400 Pavir.9NG779100 Pavir.9NG783300 Pavir.9NG783700 Pavir.9NG788100 Pavir.9NG792100 Pavir.9NG809900 Pavir.9NG830600 Pavir.9NG831600 Pavir.9NG833800 Pavir.9NG833900 Pavir.9NG840800 Pavir.J039800
Pavir.J043100 Pavir.J086200 Pavir.J096000 Pavir.J125800 Pavir.J126100 Pavir.J137800 Pavir.J170000 Pavir.J197400 Pavir.J202500 Pavir.J203300 Pavir.J205000 Pavir.J225000 Pavir.J244600 Pavir.J249900 Pavir.J286100 Pavir.J287000 Pavir.J298200 Pavir.J311200 Pavir.J317300 Pavir.J349800 Pavir.J353300 Pavir.J367300 Pavir.J385300 Pavir.J397600 Pavir.J400800
Pavir.J401700 Pavir.J401800 Pavir.J402300 Pavir.J410100 Pavir.J431400 Pavir.J455200 Pavir.J455800 Pavir.J459400 Pavir.J460800 Pavir.J461400 Pavir.J461500 Pavir.J466200 Pavir.J466300 Pavir.J474600 Pavir.J495700 Pavir.J502800 Pavir.J541800 Pavir.J548000 Pavir.J549800 Pavir.J556700 Pavir.J573200 Pavir.J590200 Pavir.J617700 Pavir.J673100 Pavir.J690900
Pavir.J720400 Pavir.J732500 Pavir.J756200 Pavir.J780500

Targets with a motif in a conserved element (4353):
Pavir.9NG474700, Pavir.9NG449600, Pavir.7NG429100, Pavir.5NG585600, Pavir.3NG002000, Pavir.9NG789900, Pavir.5NG268200, Pavir.5NG556600, Pavir.5NG366500, Pavir.2NG448500, Pavir.4NG173900, Pavir.4KG254000, Pavir.J522700, Pavir.9KG589800, Pavir.8NG066900, Pavir.9NG442500, Pavir.8NG100500, Pavir.J398300, Pavir.1KG490100, Pavir.9NG641800, Pavir.2NG386500, Pavir.5KG186000, Pavir.J401900, Pavir.3NG185400, Pavir.9NG128900,
Pavir.9NG717500, Pavir.6KG317400, Pavir.7KG280600, Pavir.5KG460300, Pavir.5NG035200, Pavir.1KG450300, Pavir.6KG065800, Pavir.6KG413000, Pavir.5NG062300, Pavir.5NG261100, Pavir.2KG542900, Pavir.5NG601400, Pavir.9KG517600, Pavir.9NG841600, Pavir.9NG025700, Pavir.J436000, Pavir.2KG111900, Pavir.7NG215200, Pavir.J668800, Pavir.3NG053000, Pavir.2KG101800, Pavir.5KG038900, Pavir.5KG667600, Pavir.6KG051000, Pavir.2KG211200,
Pavir.2NG240100, Pavir.4NG067300, Pavir.1KG097400, Pavir.9KG478500, Pavir.J238400, Pavir.7KG117900, Pavir.9KG570100, Pavir.4NG212900, Pavir.5KG032800, Pavir.5KG756200, Pavir.2KG489800, Pavir.3KG252800, Pavir.3KG305800, Pavir.5KG140900, Pavir.2KG069200, Pavir.9NG305200, Pavir.8KG146400, Pavir.6KG325000, Pavir.9KG352700, Pavir.5KG725400, Pavir.5NG504700, Pavir.2KG572600, Pavir.9KG068500, Pavir.9NG737300, Pavir.1NG477000,
Pavir.9NG278600, Pavir.1NG158800, Pavir.6NG250200, Pavir.2KG109000, Pavir.7NG312200, Pavir.5NG634600, Pavir.5KG300100, Pavir.8NG120000, Pavir.J243500, Pavir.8NG253400, Pavir.5NG290200, Pavir.7KG330300, Pavir.4KG045300, Pavir.1NG562500, Pavir.J587500, Pavir.7KG313800, Pavir.3KG461800, Pavir.3KG172700, Pavir.J290900, Pavir.4KG348400, Pavir.2KG496000, Pavir.7KG245600, Pavir.4NG233800, Pavir.9NG348900, Pavir.5KG339400,
Pavir.9NG439900, Pavir.9KG226200, Pavir.1KG110100, Pavir.3KG532900, Pavir.2KG361700, Pavir.5NG080400, Pavir.5KG544800, Pavir.3KG307900, Pavir.7KG162000, Pavir.9KG038700, Pavir.8KG271500, Pavir.3KG294800, Pavir.7KG007100, Pavir.5KG005100, Pavir.1KG428300, Pavir.6KG374700, Pavir.2NG401200, Pavir.1NG559900, Pavir.4KG121300, Pavir.9NG346400, Pavir.5KG296800, Pavir.2NG438400, Pavir.1NG115700, Pavir.J503800, Pavir.3KG343100,
Pavir.9KG065800, Pavir.1KG091700, Pavir.6KG316200, Pavir.2KG337100, Pavir.9KG583100, Pavir.9NG366400, Pavir.1KG103600, Pavir.2NG085500, Pavir.1KG441400, Pavir.J207600, Pavir.9KG450700, Pavir.5NG361700, Pavir.2NG586900, Pavir.5NG560400, Pavir.J507800, Pavir.2KG539200, Pavir.9KG507200, Pavir.9NG456400, Pavir.6NG327200, Pavir.8NG010700, Pavir.7KG180500, Pavir.2NG535900, Pavir.J561200, Pavir.9KG519200, Pavir.2NG434200,
Pavir.5KG706500, Pavir.9KG056000, Pavir.5KG664200, Pavir.8NG191200, Pavir.J070600, Pavir.2KG363800, Pavir.9KG266200, Pavir.5NG156800, Pavir.7KG059800, Pavir.7NG226600, Pavir.2KG229400, Pavir.3KG383700, Pavir.5KG444800, Pavir.1KG314400, Pavir.9NG266800, Pavir.1NG279600, Pavir.6KG346000, Pavir.8NG092400, Pavir.9NG666600, Pavir.9NG117100, Pavir.1NG063100, Pavir.7KG257700, Pavir.5KG267600, Pavir.9NG682500, Pavir.3KG460200,
Pavir.J221400, Pavir.2KG356600, Pavir.7NG319600, Pavir.5KG725000, Pavir.7KG344500, Pavir.9NG772100, Pavir.2NG533400, Pavir.J390100, Pavir.9NG190600, Pavir.4NG048700, Pavir.6NG040100, Pavir.8KG169300, Pavir.5KG327800, Pavir.2NG323600, Pavir.5KG331500, Pavir.3KG397600, Pavir.8KG053600, Pavir.9NG584900, Pavir.3KG322800, Pavir.5KG123200, Pavir.6NG180100, Pavir.6NG051200, Pavir.5KG443300, Pavir.6KG337300, Pavir.2KG365300,
Pavir.7KG284400, Pavir.4KG338200, Pavir.9NG165700, Pavir.2KG513800, Pavir.3KG310500, Pavir.8NG020000, Pavir.2NG623200, Pavir.1NG544000, Pavir.9KG341500, Pavir.4KG313100, Pavir.3NG309900, Pavir.8KG220400, Pavir.8NG060700, Pavir.3NG198700, Pavir.J230300, Pavir.9KG565200, Pavir.1KG305800, Pavir.6KG390900, Pavir.5KG444300, Pavir.7NG326000, Pavir.9NG557400, Pavir.5NG593700, Pavir.9NG291000, Pavir.8NG293400, Pavir.3KG504700,
Pavir.1NG433800, Pavir.5KG630200, Pavir.9NG827000, Pavir.9NG020100, Pavir.1KG449300, Pavir.4NG111500, Pavir.3KG343300, Pavir.5NG135800, Pavir.5KG501300, Pavir.5KG011400, Pavir.4NG293700, Pavir.5NG577000, Pavir.2KG228200, Pavir.5KG626100, Pavir.7NG421500, Pavir.4NG043000, Pavir.6NG019700, Pavir.6NG028700, Pavir.9KG497600, Pavir.2NG573600, Pavir.7KG259900, Pavir.2NG512000, Pavir.3KG280700, Pavir.J771700, Pavir.2KG010600,
Pavir.6KG005900, Pavir.9NG713100, Pavir.9NG708000, Pavir.6NG139500, Pavir.5NG018400, Pavir.1KG313800, Pavir.3KG019600, Pavir.7KG365000, Pavir.1KG310400, Pavir.5KG097300, Pavir.9NG006700, Pavir.9KG241400, Pavir.1KG209900, Pavir.9KG230300, Pavir.9KG496900, Pavir.1NG516800, Pavir.5KG061000, Pavir.5KG455900, Pavir.1NG274100, Pavir.7NG309400, Pavir.1NG460600, Pavir.4NG316100, Pavir.2NG395800, Pavir.9NG167800, Pavir.2NG100700,
Pavir.3NG176100, Pavir.2KG243400, Pavir.5NG046300, Pavir.3KG268700, Pavir.8NG041500, Pavir.J406600, Pavir.7KG189300, Pavir.5KG540700, Pavir.1KG340100, Pavir.6KG144900, Pavir.5KG561000, Pavir.4KG107200, Pavir.6NG055800, Pavir.2KG347400, Pavir.2KG522100, Pavir.2NG632300, Pavir.9NG535100, Pavir.9KG629500, Pavir.6NG205200, Pavir.9NG176800, Pavir.6KG082900, Pavir.3NG081500, Pavir.3KG464900, Pavir.2NG076200, Pavir.2NG490400,
Pavir.7NG276500, Pavir.2NG119500, Pavir.7KG360600, Pavir.5KG193900, Pavir.2NG489400, Pavir.3NG008600, Pavir.9KG358900, Pavir.J504700, Pavir.2NG080500, Pavir.5KG096400, Pavir.9KG406800, Pavir.3NG198400, Pavir.5KG620900, Pavir.5NG032700, Pavir.8KG345100, Pavir.5NG191300, Pavir.2NG049100, Pavir.5NG281000, Pavir.1NG414400, Pavir.5NG072300, Pavir.7NG321400, Pavir.3KG452300, Pavir.4NG181100, Pavir.3KG074100, Pavir.2NG244100,
Pavir.J072600, Pavir.2KG516600, Pavir.9NG417300, Pavir.2KG346600, Pavir.8NG206500, Pavir.3KG060000, Pavir.2NG359900, Pavir.J192400, Pavir.2KG382900, Pavir.J560100, Pavir.3KG394000, Pavir.6KG111300, Pavir.9NG050100, Pavir.6NG275400, Pavir.9NG658300, Pavir.3KG441800, Pavir.8KG064400, Pavir.4NG021400, Pavir.2KG399700, Pavir.9NG532400, Pavir.9KG386100, Pavir.2NG314400, Pavir.6KG337400, Pavir.5NG456300, Pavir.9NG510900,
Pavir.9KG392400, Pavir.2NG416400, Pavir.5NG459700, Pavir.1NG303800, Pavir.3KG120900, Pavir.9KG601800, Pavir.5NG546300, Pavir.4KG307900, Pavir.3KG117900, Pavir.9NG528300, Pavir.7NG426900, Pavir.J500900, Pavir.5KG603500, Pavir.9KG325900, Pavir.2KG395700, Pavir.3KG548100, Pavir.7KG139900, Pavir.1KG466900, Pavir.8KG342300, Pavir.4KG317600, Pavir.9KG192900, Pavir.9NG705400, Pavir.7KG322200, Pavir.1KG394900, Pavir.5NG441500,
Pavir.5KG047200, Pavir.3KG417800, Pavir.7KG204900, Pavir.2KG525000, Pavir.3NG187100, Pavir.3NG100500, Pavir.J231100, Pavir.9NG156200, Pavir.3NG163400, Pavir.5KG492800, Pavir.3KG514200, Pavir.J346500, Pavir.9KG048000, Pavir.3KG445000, Pavir.5KG386400, Pavir.3KG445800, Pavir.1NG560300, Pavir.5KG574200, Pavir.5KG650000, Pavir.5NG096800, Pavir.5NG117100, Pavir.3NG312400, Pavir.3KG446800, Pavir.9NG235100, Pavir.1KG123400,
Pavir.5NG454700, Pavir.2KG518700, Pavir.J437500, Pavir.2KG580400, Pavir.5NG575400, Pavir.9NG393400, Pavir.9KG305100, Pavir.5KG041900, Pavir.9KG346000, Pavir.9NG641000, Pavir.9KG601600, Pavir.2KG205700, Pavir.3KG172200, Pavir.1NG262600, Pavir.1NG319200, Pavir.7NG065700, Pavir.2KG143200, Pavir.4NG331800, Pavir.1NG401100, Pavir.9NG382300, Pavir.5KG423400, Pavir.1KG264100, Pavir.4KG071700, Pavir.1NG003800, Pavir.5KG244600,
Pavir.3KG246200, Pavir.2KG507600, Pavir.2NG141700, Pavir.7KG314000, Pavir.5KG730100, Pavir.1KG536200, Pavir.5KG093300, Pavir.6KG069200, Pavir.1NG321100, Pavir.1NG537100, Pavir.9NG761600, Pavir.9KG213000, Pavir.3KG256800, Pavir.J095300, Pavir.1KG041600, Pavir.9NG712300, Pavir.9NG615100, Pavir.2NG447600, Pavir.9KG549800, Pavir.5KG383300, Pavir.2NG543000, Pavir.J482800, Pavir.J127100, Pavir.1KG499800, Pavir.J199600,
Pavir.6KG414400, Pavir.J449000, Pavir.4NG046500, Pavir.1NG041400, Pavir.J495500, Pavir.5NG417600, Pavir.1NG302600, Pavir.6NG240600, Pavir.6KG392000, Pavir.7KG416900, Pavir.3KG154600, Pavir.2NG579700, Pavir.9KG474300, Pavir.6NG283600, Pavir.5KG354000, Pavir.6NG340000, Pavir.2NG378500, Pavir.2NG500400, Pavir.3NG226500, Pavir.J481100, Pavir.9NG185400, Pavir.3KG390000, Pavir.5KG710000, Pavir.1KG221900, Pavir.2KG506700,
Pavir.3KG356600, Pavir.9NG827800, Pavir.2KG399600, Pavir.4KG361500, Pavir.1KG536300, Pavir.6KG309400, Pavir.9NG291200, Pavir.6KG338000, Pavir.8KG225200, Pavir.9KG359600, Pavir.J106600, Pavir.8KG386000, Pavir.3KG027800, Pavir.9NG051300, Pavir.J179800, Pavir.1KG458000, Pavir.7KG309700, Pavir.4KG011700, Pavir.9KG190000, Pavir.1NG473900, Pavir.9NG168900, Pavir.5KG487900, Pavir.9KG166600, Pavir.6KG252000, Pavir.5NG358700,
Pavir.9NG657400, Pavir.5KG399700, Pavir.7KG307200, Pavir.2KG036700, Pavir.4KG215900, Pavir.8KG035500, Pavir.9NG332600, Pavir.9NG395300, Pavir.9KG146200, Pavir.5KG633800, Pavir.1KG386400, Pavir.6NG116300, Pavir.5NG217700, Pavir.5KG492000, Pavir.5KG361900, Pavir.9KG073000, Pavir.1NG045500, Pavir.2NG163400, Pavir.9NG758800, Pavir.1KG417200, Pavir.2KG063400, Pavir.1NG459800, Pavir.7NG183200, Pavir.4KG217100, Pavir.8KG289800,
Pavir.4NG164700, Pavir.5NG371300, Pavir.1NG411300, Pavir.2KG489500, Pavir.2NG548900, Pavir.9NG137900, Pavir.9NG804800, Pavir.3KG209800, Pavir.9KG006200, Pavir.5NG132000, Pavir.J419900, Pavir.1NG550000, Pavir.7NG402500, Pavir.5KG600600, Pavir.9NG374400, Pavir.3KG307800, Pavir.4NG104000, Pavir.4KG404600, Pavir.6NG056000, Pavir.2KG537200, Pavir.J342800, Pavir.7NG029600, Pavir.3KG499800, Pavir.7KG391000, Pavir.2KG227700,
Pavir.5KG771800, Pavir.8NG144900, Pavir.7NG095900, Pavir.9KG225200, Pavir.6KG249900, Pavir.7NG257100, Pavir.5KG324100, Pavir.2NG634400, Pavir.9NG251200, Pavir.5KG468300, Pavir.1KG474100, Pavir.3KG473700, Pavir.J470800, Pavir.9NG168700, Pavir.9KG405500, Pavir.5NG458600, Pavir.2NG259200, Pavir.9NG033500, Pavir.2NG511100, Pavir.5NG088600, Pavir.3KG157100, Pavir.8NG093200, Pavir.7NG239300, Pavir.9NG251700, Pavir.6KG305200,
Pavir.9NG322000, Pavir.6NG100500, Pavir.2NG384900, Pavir.5NG617500, Pavir.2NG636800, Pavir.2KG527900, Pavir.1NG380200, Pavir.J425000, Pavir.1KG339700, Pavir.J495600, Pavir.5NG375600, Pavir.6KG326900, Pavir.1KG497400, Pavir.5KG598400, Pavir.9KG198600, Pavir.5KG539500, Pavir.5KG711300, Pavir.J310100, Pavir.7KG154800, Pavir.7KG136100, Pavir.4KG374300, Pavir.6KG364400, Pavir.7NG393900, Pavir.3KG340100, Pavir.1KG527700,
Pavir.9NG442600, Pavir.9NG048200, Pavir.6NG066400, Pavir.2KG071100, Pavir.1KG069600, Pavir.J491100, Pavir.7NG424400, Pavir.9KG474200, Pavir.9KG636500, Pavir.2KG570900, Pavir.J139100, Pavir.2NG582600, Pavir.3NG073400, Pavir.5KG662700, Pavir.2KG357100, Pavir.8KG096000, Pavir.1NG095200, Pavir.8NG178900, Pavir.4NG166500, Pavir.3KG452700, Pavir.3KG270800, Pavir.4NG339500, Pavir.5KG661300, Pavir.3KG476600, Pavir.3KG276400,
Pavir.9KG129700, Pavir.4NG288600, Pavir.2NG543700, Pavir.5KG680600, Pavir.7KG279600, Pavir.9KG320700, Pavir.3KG484300, Pavir.1KG292200, Pavir.3KG225200, Pavir.7KG347400, Pavir.2KG161200, Pavir.1KG357800, Pavir.5NG297700, Pavir.9NG826000, Pavir.3KG192800, Pavir.9KG087100, Pavir.5KG337000, Pavir.4NG252000, Pavir.8NG160600, Pavir.1NG283800, Pavir.2NG093600, Pavir.2NG417200, Pavir.9KG500800, Pavir.4KG325000, Pavir.9NG440600,
Pavir.5KG400800, Pavir.2NG199500, Pavir.6NG085300, Pavir.5NG130900, Pavir.4NG318700, Pavir.7KG184300, Pavir.8KG373200, Pavir.6KG133100, Pavir.J535500, Pavir.3KG513800, Pavir.3KG132500, Pavir.9NG658100, Pavir.7KG410500, Pavir.2NG622100, Pavir.2KG108900, Pavir.7NG337600, Pavir.5NG375100, Pavir.6NG033900, Pavir.1KG498400, Pavir.9NG366100, Pavir.2KG192400, Pavir.9NG771100, Pavir.2NG558700, Pavir.9NG713600, Pavir.J553400,
Pavir.5KG633000, Pavir.4NG267500, Pavir.1NG412100, Pavir.9NG514200, Pavir.9NG390600, Pavir.9KG388800, Pavir.9NG073600, Pavir.5KG266200, Pavir.5KG453600, Pavir.2KG270500, Pavir.6NG357500, Pavir.2NG225900, Pavir.3KG084000, Pavir.2KG327800, Pavir.5KG376000, Pavir.1KG027100, Pavir.2NG395900, Pavir.7KG200200, Pavir.8NG271600, Pavir.4NG268800, Pavir.5NG391200, Pavir.1NG260900, Pavir.9NG606200, Pavir.9NG028300, Pavir.6KG143200,
Pavir.6KG379800, Pavir.1NG025600, Pavir.8KG155400, Pavir.7NG387300, Pavir.8KG244800, Pavir.2KG071900, Pavir.5NG637700, Pavir.9NG552800, Pavir.2KG318600, Pavir.6NG227600, Pavir.2NG385000, Pavir.9NG656600, Pavir.7KG279200, Pavir.9NG771900, Pavir.9NG067100, Pavir.8NG125200, Pavir.9NG278500, Pavir.1KG242600, Pavir.J532900, Pavir.9NG242500, Pavir.6NG315100, Pavir.9NG176100, Pavir.1KG526700, Pavir.9KG621400, Pavir.9KG589000,
Pavir.4KG352900, Pavir.3KG306100, Pavir.1KG465500, Pavir.6KG175200, Pavir.J483900, Pavir.J286000, Pavir.2KG257200, Pavir.9KG068900, Pavir.7NG159800, Pavir.3NG234100, Pavir.1NG554500, Pavir.4NG079800, Pavir.1KG545200, Pavir.5KG554700, Pavir.8NG247400, Pavir.5KG126600, Pavir.4NG270500, Pavir.6NG019800, Pavir.9NG136500, Pavir.9NG081200, Pavir.5KG701800, Pavir.3NG021800, Pavir.5NG344300, Pavir.6KG296100, Pavir.J410400,
Pavir.3KG301700, Pavir.9NG814000, Pavir.2KG499400, Pavir.1KG136400, Pavir.9NG251300, Pavir.8NG192400, Pavir.5NG580200, Pavir.9KG372400, Pavir.7KG121400, Pavir.1NG121600, Pavir.3KG170300, Pavir.3KG302900, Pavir.1NG338500, Pavir.1KG541600, Pavir.5KG280400, Pavir.2KG085000, Pavir.J520400, Pavir.1NG047600, Pavir.3KG340400, Pavir.1NG017600, Pavir.5NG493900, Pavir.1NG563000, Pavir.3KG490200, Pavir.9NG146000, Pavir.1KG447800,
Pavir.9KG336300, Pavir.9KG571800, Pavir.3NG188400, Pavir.5KG147100, Pavir.1NG238700, Pavir.9KG427300, Pavir.6KG154400, Pavir.1KG296900, Pavir.3KG443400, Pavir.3KG049300, Pavir.1NG009500, Pavir.6NG055900, Pavir.4KG205600, Pavir.9NG271500, Pavir.3NG111400, Pavir.1NG449000, Pavir.9NG254500, Pavir.7NG375900, Pavir.9NG839600, Pavir.3NG067200, Pavir.4KG063800, Pavir.3KG548900, Pavir.5KG607300, Pavir.1NG398600, Pavir.2NG057200,
Pavir.4NG120300, Pavir.1KG290300, Pavir.5KG407900, Pavir.7NG245100, Pavir.5NG095500, Pavir.5NG022800, Pavir.7KG311000, Pavir.1NG426400, Pavir.6NG284400, Pavir.5NG207400, Pavir.3KG290800, Pavir.1KG453000, Pavir.5NG581500, Pavir.4KG327300, Pavir.J304300, Pavir.2NG457900, Pavir.4NG003500, Pavir.1KG048200, Pavir.5KG138800, Pavir.3NG110400, Pavir.5NG232000, Pavir.1NG559800, Pavir.1KG004800, Pavir.9KG589900, Pavir.2KG578600,
Pavir.1NG044600, Pavir.1NG029800, Pavir.9NG548000, Pavir.3NG241200, Pavir.5KG151900, Pavir.1NG513700, Pavir.2NG294200, Pavir.2KG269800, Pavir.2NG253300, Pavir.2KG278900, Pavir.5NG457200, Pavir.4NG233200, Pavir.5NG423200, Pavir.9NG299700, Pavir.6KG204900, Pavir.2NG397600, Pavir.6KG335500, Pavir.9NG706800, Pavir.6NG363000, Pavir.8KG106300, Pavir.9NG128400, Pavir.9NG448200, Pavir.3KG535100, Pavir.6NG063000, Pavir.1KG386300
